# Aminobenzoate degradation - Microvirga terrae
KEGG pathway mtez00627
Organism: Microvirga terrae (Prokaryotes > Bacteria > Alphaproteobacteria > Microvirga)
Genes are placed on KEGG's reference pathway by orthology. The organism may not use every step.
Only part of this genome's gene assignments is listed here.
Class: Metabolism > Xenobiotics biodegradation and metabolism

Reactions:
- Anthranilate => Anthraniloyl-CoA. ATP + Anthranilate + CoA <=> AMP + Diphosphate + Anthraniloyl-CoA (R00982, EC 6.2.1.32). Catalysed by 2-aminobenzoate-CoA ligase: HPT29_008295.
- Anthraniloyl-CoA => 2-Amino-5-oxocyclohex-1-enecarbonyl-CoA. Anthraniloyl-CoA + Oxygen + 2 NADH + 2 H+ <=> 2-Amino-5-oxocyclohex-1-enecarbonyl-CoA + H2O + 2 NAD+ (R03998, EC 1.14.13.40). Catalysed by anthraniloyl-CoA monooxygenase: HPT29_008300.
- Anthraniloyl-CoA => 2-Amino-5-oxocyclohex-1-enecarbonyl-CoA. Anthraniloyl-CoA + Oxygen + 2 NADPH + 2 H+ <=> 2-Amino-5-oxocyclohex-1-enecarbonyl-CoA + H2O + 2 NADP+ (R03999, EC 1.14.13.40). Catalysed by anthraniloyl-CoA monooxygenase: HPT29_008300.
- Benzoyl phosphate => Benzoate. Benzoyl phosphate + H2O <=> Benzoate + Orthophosphate (R01421, EC 3.6.1.7). Catalysed by acylphosphatase: HPT29_009480.
- Vanillate => 3,4-Dihydroxybenzoate. Vanillate + Oxygen + NADH + H+ <=> 3,4-Dihydroxybenzoate + NAD+ + H2O + Formaldehyde (R05274, EC 1.14.13.82). Catalysed by vanillate monooxygenase: HPT29_013210.
- 3,4-Dihydroxybenzoate => 4-Carboxy-2-hydroxymuconate semialdehyde. 3,4-Dihydroxybenzoate + Oxygen <=> 4-Carboxy-2-hydroxymuconate semialdehyde (R01632, EC 1.13.11.8). Catalysed by protocatechuate 4,5-dioxygenase, beta chain: HPT29_013230.
- Crotonoyl-CoA => (S)-3-Hydroxybutanoyl-CoA. (S)-3-Hydroxybutanoyl-CoA <=> Crotonoyl-CoA + H2O (R03026, EC 4.2.1.17). Catalysed by enoyl-CoA hydratase: HPT29_024735.
- Benzonitrile => Benzamide. Benzonitrile + H2O <=> Benzamide (R05596, EC 4.2.1.84). Catalysed by nitrile hydratase subunit alpha: nthA (HPT29_022805); nitrile hydratase subunit beta: nthB (HPT29_022800).
- Benzamide => Benzoate. Benzamide + H2O <=> Benzoate + Ammonia (R05590, EC 3.5.1.4). Catalysed by amidase: HPT29_022705, HPT29_023820.
- 3-O-Methylgallate => 2-Pyrone-4,6-dicarboxylate. 3-O-Methylgallate + Oxygen <=> 2-Pyrone-4,6-dicarboxylate + Methanol (R04280, EC 1.13.11.8). Catalysed by protocatechuate 4,5-dioxygenase, beta chain: HPT29_013230.
- 2-Pyrone-4,6-dicarboxylate => (1E)-4-Oxobut-1-ene-1,2,4-tricarboxylate. 2-Pyrone-4,6-dicarboxylate + H2O <=> (1E)-4-Oxobut-1-ene-1,2,4-tricarboxylate (R04277, EC 3.1.1.57). Catalysed by 2-pyrone-4,6-dicarboxylate lactonase: HPT29_013245.
- Gallate => (1E)-4-Oxobut-1-ene-1,2,4-tricarboxylate. Gallate + Oxygen <=> (1E)-4-Oxobut-1-ene-1,2,4-tricarboxylate (R09565, EC 1.13.11.8). Catalysed by protocatechuate 4,5-dioxygenase, beta chain: HPT29_013230.
- 3-O-Methylgallate => 4-Carboxy-2-hydroxy-6-methoxy-6-oxohexa-2,4-dienoate. 3-O-Methylgallate + Oxygen <=> 4-Carboxy-2-hydroxy-6-methoxy-6-oxohexa-2,4-dienoate (R09272, EC 1.13.11.8). Catalysed by protocatechuate 4,5-dioxygenase, beta chain: HPT29_013230.
